# Oxidative phosphorylation - Paraburkholderia aromaticivorans
KEGG pathway parb00190
Organism: Paraburkholderia aromaticivorans (Prokaryotes > Bacteria > Betaproteobacteria > Paraburkholderia)
The steps and any description are KEGG's general ones. This genome's genes are matched to them by orthology.
Class: Metabolism > Energy metabolism

## Reactions
- Succinate + Quinone => Fumarate + Hydroquinone. Quinone + Succinate <=> Hydroquinone + Fumarate (R02164, EC 1.3.5.1). Catalysed by succinate dehydrogenase flavoprotein subunit: CJU94_29190; succinate dehydrogenase iron-sulfur subunit: sdhB (CJU94_29195); succinate dehydrogenase cytochrome b subunit: sdhC (CJU94_29180); succinate dehydrogenase membrane anchor subunit: sdhD (CJU94_29185).
- Ubiquinone + NADH + H+ => Ubiquinol + NAD+. Ubiquinone + NADH + H+ + 4 H+ <=> Ubiquinol + NAD+ + 4 H+ (R11945, EC 7.1.1.2). Catalysed by NADH-quinone oxidoreductase subunit A: CJU94_18540; NADH-quinone oxidoreductase subunit B: CJU94_18535; NADH-quinone oxidoreductase subunit C: CJU94_18530; NADH-quinone oxidoreductase subunit D: CJU94_18525; NADH-quinone oxidoreductase subunit E: CJU94_18520; NADH-quinone oxidoreductase subunit F: CJU94_18515; NADH-quinone oxidoreductase subunit G: CJU94_18510; NADH-quinone oxidoreductase subunit H: CJU94_18505; NADH-quinone oxidoreductase subunit I: CJU94_18500; NADH-quinone oxidoreductase subunit J: CJU94_18495; NADH-quinone oxidoreductase subunit K: CJU94_18490; NADH-quinone oxidoreductase subunit L: CJU94_18485; NADH-quinone oxidoreductase subunit M: CJU94_21355, CJU94_18480; NADH-quinone oxidoreductase subunit N: CJU94_18475.

## Other genes on the map
- CJU94_29505: FAD-dependent oxidoreductase [K03885; EC 1.6.5.9]
- CJU94_17515: FAD-dependent oxidoreductase [K03885; EC 1.6.5.9]
- petA (CJU94_07215): ubiquinol-cytochrome c reductase iron-sulfur subunit [K00411; EC 7.1.1.8]
- CJU94_07220: cytochrome b [K00412]
- CJU94_07225: cytochrome c1 [K00413]
- CJU94_03795: protoheme IX farnesyltransferase [K02257; EC 2.5.1.141]
- cyoD (CJU94_21375): cytochrome o ubiquinol oxidase subunit IV [K02300]
- CJU94_34935: cytochrome C oxidase subunit IV [K02277; EC 7.1.1.9]
- CJU94_03820: cytochrome c oxidase subunit 3 [K02276; EC 7.1.1.9]
- CJU94_33405: heme-copper oxidase subunit III [K02276; EC 7.1.1.9]
- CJU94_34940: bb3-type cytochrome oxidase subunit IV [K02276; EC 7.1.1.9]
- CJU94_34945: cytochrome oxidase subunit III [K02276; EC 7.1.1.9]
- ctaD (CJU94_03840): cytochrome c oxidase subunit I [K02274; EC 7.1.1.9]
- CJU94_03155: cytochrome C oxidase subunit I [K02274; EC 7.1.1.9]
- ctaD (CJU94_34950): cytochrome c oxidase subunit I [K02274; EC 7.1.1.9]
- ctaD (CJU94_33410): cytochrome c oxidase subunit I [K15408; EC 7.1.1.9]
- coxB (CJU94_03845): cytochrome c oxidase subunit II [K02275; EC 7.1.1.9]
- CJU94_03150: cytochrome C oxidase subunit II [K02275; EC 7.1.1.9]
- coxB (CJU94_33415): cytochrome c oxidase subunit II [K02275; EC 7.1.1.9]
- CJU94_34955: cytochrome B [K02275; EC 7.1.1.9]
- CJU94_03830: cytochrome c oxidase assembly protein [K02258]
- CJU94_03800: heme A synthase [K02259; EC 1.17.99.9]
- CJU94_37345: hypothetical protein [K00404; EC 7.1.1.9]
- CJU94_37340: cytochrome-c oxidase [K00405]
- cyoC (CJU94_21370): cytochrome o ubiquinol oxidase subunit III [K02299]
- cyoB (CJU94_21365): cytochrome o ubiquinol oxidase subunit I [K02298; EC 7.1.1.3]
- cyoA (CJU94_21360): ubiquinol oxidase subunit II [K02297; EC 7.1.1.3]
- CJU94_20685: hypothetical protein [K00425; EC 7.1.1.7]
- CJU94_03720: cytochrome d terminal oxidase subunit 1 [K00425; EC 7.1.1.7]
- CJU94_13570: cytochrome d terminal oxidase subunit 1 [K00425; EC 7.1.1.7]
- CJU94_31575: cytochrome ubiquinol oxidase subunit I [K00425; EC 7.1.1.7]
- cydB (CJU94_20680): cytochrome d ubiquinol oxidase subunit II [K00426; EC 7.1.1.7]
- cydB (CJU94_03725): cytochrome d ubiquinol oxidase subunit II [K00426; EC 7.1.1.7]
- cydB (CJU94_13565): cytochrome d ubiquinol oxidase subunit II [K00426; EC 7.1.1.7]
- CJU94_31570: cytochrome BD ubiquinol oxidase subunit II [K00426; EC 7.1.1.7]
- CJU94_03730: cytochrome bd-I oxidase subunit CydX [K00424; EC 7.1.1.7]
- CJU94_13560: cytochrome bd-I oxidase subunit CydX [K00424; EC 7.1.1.7]
- CJU94_14010: cytochrome bd-I oxidase subunit CydX [K00424; EC 7.1.1.7]
- CJU94_04490: cytochrome C [K08738]
- CJU94_01350: cytochrome C [K08738]
- CJU94_13195: cytochrome C [K08738]
- CJU94_13425: F0F1 ATP synthase subunit alpha [K02111; EC 7.1.2.2, 7.2.2.1]
- CJU94_05710: F0F1 ATP synthase subunit alpha [K02111; EC 7.1.2.2, 7.2.2.1]
- CJU94_13390: F0F1 ATP synthase subunit beta [K02112; EC 7.1.2.2, 7.2.2.1]
- atpD (CJU94_05720): F0F1 ATP synthase subunit beta [K02112; EC 7.1.2.2, 7.2.2.1]
- CJU94_13430: hypothetical protein [K02115]
- CJU94_05715: F0F1 ATP synthase subunit gamma [K02115]
- CJU94_05705: ATP synthase subunit delta [K02113]
- CJU94_13395: F0F1 ATP synthase subunit epsilon [K02114]
- CJU94_05725: ATP synthase epsilon chain 1 [K02114]
- atpB (CJU94_13410): ATP synthase F0 subunit A [K02108]
- CJU94_05690: F0F1 ATP synthase subunit A [K02108]
- CJU94_13420: F0F1 ATP synthase subunit B [K02109]
- CJU94_05700: F0F1 ATP synthase subunit B [K02109]
- atpE (CJU94_13415): ATP synthase F0 subunit C [K02110]
- CJU94_05695: F0F1 ATP synthase subunit C [K02110]
- CJU94_00795: inorganic pyrophosphatase [K01507; EC 3.6.1.1]
- ppk1 (CJU94_10705): polyphosphate kinase 1 [K00937; EC 2.7.4.1]
- ppk2 (CJU94_15630): polyphosphate kinase 2 [K22468; EC 2.7.4.34]
- ppk2 (CJU94_26265): polyphosphate kinase 2 [K22468; EC 2.7.4.34]
- ppk2 (CJU94_36630): polyphosphate kinase 2 [K22468; EC 2.7.4.34]

## Modules complete in this genome
- Cytochrome bd ubiquinol oxidase (M00153)
- NADH:quinone oxidoreductase, prokaryotes (M00144)
- Succinate dehydrogenase, prokaryotes (M00149)
- Cytochrome bc1 complex respiratory unit (M00151)
- Cytochrome c oxidase, prokaryotes (M00155)
- Cytochrome o ubiquinol oxidase (M00417)
- F-type ATPase, prokaryotes and chloroplasts (M00157)
